Organism: Pseudomonas aeruginosa PAO1. Proteins placed by automatic annotation (unreviewed entries).

Sub-pathway: XMP from IMP
Step 1 of 1: IMP dehydrogenase (EC 1.1.1.205). Genes: guaB (PA3770, Q9HXM5)
  IMP + NAD(+) + H2O = XMP + NADH + H(+) [RHEA:11708]

Pathway: XMP biosynthesis via de novo pathway (purine metabolism) in Pseudomonas aeruginosa PAO1.
